A KEGG organism pathway
Organism: Allobranchiibius sp. GilTou73 (Prokaryotes > Bacteria > Actinomycetota > Allobranchiibius)
Genes are placed on KEGG's reference pathway by orthology. The organism may not use every step.

## Reactions
- Squalene <=> Diploptene (R07322, EC 5.4.99.17). Catalysed by squalene-hopene/tetraprenyl-beta-curcumene cyclase: shc (LVQ62_17075).
- Squalene => Diplopterol. Squalene + H2O <=> Diplopterol (R07323, EC 4.2.1.129). Catalysed by squalene-hopene/tetraprenyl-beta-curcumene cyclase: shc.

Name of this pathway: Sesquiterpenoid and triterpenoid biosynthesis - Allobranchiibius sp. GilTou73
KEGG pathway alx00909
Class: Metabolism > Metabolism of terpenoids and polyketides

Sesquiterpenoids (C15 terpenoids) are a group of terpenoids consisting of three isoprene units. They are derive from farnesyl diphosphate (FPP) and can be cyclized to produce various skeletal structures. Sesquiterpenoid biosynthesis begins with the loss of diphosphate from FPP under the action of sesquiterpene synthesis enzymes, generating an allylic cation that is highly susceptible to intramolecular attacks. Cyclization of the farnesyl cation may take place onto either of the remaining double bonds with the result that 6-, 10-, or 11-membered rings may be formed. Many sesquiterpenoids have been isolated from plants, fungi, marine organisms, and Streptomyces species. This map shows a few examples of acyclic and cyclic sesquiterpenoids.
